GDP-L-fucose biosynthesis via de novo pathway in Trametes pubescens

Class: Nucleotide-sugar biosynthesis. Proteins placed by automatic annotation (unreviewed entries).

Other members. Genes: TRAPUB_4246 (A0A1M2VBN6)
